Arginine and proline metabolism - Leptotrichia shahii
KEGG pathway lsz00330
Organism: Leptotrichia shahii (Prokaryotes > Bacteria > Fusobacteriota > Leptotrichia)
Genes are placed on KEGG's reference pathway by orthology. The organism may not use every step.
Class: Metabolism > Amino acid metabolism

[Polyamine biosynthesis, arginine => agmatine => putrescine => spermidine (module M00133, complete in this genome)]
1) L-Arginine => Agmatine. L-Arginine <=> Agmatine + CO2 (R00566, EC 4.1.1.19). Catalysed by arginine decarboxylase: cad (JCM16776_1515).
2) Agmatine => Putrescine. Agmatine + H2O <=> Putrescine + Urea (R01157, EC 3.5.3.11). Catalysed by agmatinase: JCM16776_1512.
3) New starting compound: S-Adenosyl-L-methionine => S-Adenosylmethioninamine. S-Adenosyl-L-methionine + H+ <=> S-Adenosylmethioninamine + CO2 (R00178, EC 4.1.1.50). Catalysed by S-adenosylmethionine decarboxylase: speD (JCM16776_1516).
4) S-Adenosylmethioninamine + Putrescine => Spermidine. S-Adenosylmethioninamine + Putrescine <=> 5'-Methylthioadenosine + Spermidine (R01920, EC 2.5.1.16). Catalysed by spermidine synthase: speE (JCM16776_1513).

[Proline biosynthesis, glutamate => proline (module M00015, complete in this genome)]
1) L-Glutamate => L-Glutamyl 5-phosphate. ATP + L-Glutamate <=> ADP + L-Glutamyl 5-phosphate (R00239, EC 2.7.2.11). Catalysed by glutamate 5-kinase: JCM16776_1414.
2) L-Glutamyl 5-phosphate => L-Glutamate 5-semialdehyde. L-Glutamate 5-semialdehyde + Orthophosphate + NADP+ <=> L-Glutamyl 5-phosphate + NADPH + H+ (R03313, EC 1.2.1.41). Catalysed by glutamate-5-semialdehyde dehydrogenase: proA (JCM16776_1415).
3) L-Glutamate 5-semialdehyde <=> (S)-1-Pyrroline-5-carboxylate. L-Glutamate 5-semialdehyde <=> (S)-1-Pyrroline-5-carboxylate + H2O (R03314). Non-enzymatic.
4) (S)-1-Pyrroline-5-carboxylate <=> L-Proline. L-Proline + NADP+ <=> (S)-1-Pyrroline-5-carboxylate + NADPH + H+ (R01251, EC 1.5.1.2). Catalysed by pyrroline-5-carboxylate reductase: JCM16776_0846.

[Further reactions]
- (S)-1-Pyrroline-5-carboxylate <=> L-Proline. L-Proline + NAD+ <=> (S)-1-Pyrroline-5-carboxylate + NADH + H+ (R01248, EC 1.5.1.2). Catalysed by pyrroline-5-carboxylate reductase: JCM16776_0846.
- Carboxyspermidine => Spermidine. Carboxyspermidine <=> Spermidine + CO2 (R09081, EC 4.1.1.96). Catalysed by carboxynorspermidine decarboxylase: nspC (JCM16776_1156).
- Agmatine => N1-[(S)-3-amino-3-carboxypropyl]agmatine. N1-[(S)-3-amino-3-carboxypropyl]agmatine + NADP+ + H2O <=> Agmatine + L-Aspartate 4-semialdehyde + NADPH + H+ (R13291, EC 1.5.1.55). Catalysed by carboxyaminopropylagmatine dehydrogenase: JCM16776_1183.
- N1-[(S)-3-amino-3-carboxypropyl]agmatine => N1-(3-Aminopropyl)agmatine. N1-[(S)-3-amino-3-carboxypropyl]agmatine <=> N1-(3-Aminopropyl)agmatine + CO2 (R13284, EC 4.1.1.127). Catalysed by carboxyaminopropylagmatine decarboxylase: JCM16776_1391.
- L-1-Pyrroline-3-hydroxy-5-carboxylate => Hydroxyproline. Hydroxyproline + NAD+ <=> L-1-Pyrroline-3-hydroxy-5-carboxylate + NADH + H+ (R03291, EC 1.5.1.2). Catalysed by pyrroline-5-carboxylate reductase: JCM16776_0846.
- L-1-Pyrroline-3-hydroxy-5-carboxylate => Hydroxyproline. Hydroxyproline + NADP+ <=> L-1-Pyrroline-3-hydroxy-5-carboxylate + NADPH + H+ (R03293, EC 1.5.1.2). Catalysed by pyrroline-5-carboxylate reductase: JCM16776_0846.
- L-erythro-4-Hydroxyglutamate => (4R)-4-Hydroxy-2-oxoglutarate. L-erythro-4-Hydroxyglutamate + 2-Oxoglutarate <=> (4R)-4-Hydroxy-2-oxoglutarate + L-Glutamate (R05052, EC 2.6.1.1). Catalysed by aspartate aminotransferase: JCM16776_1027.
- Carboxynorspermidine => Norspermidine. Carboxynorspermidine <=> Norspermidine + CO2 (R09082, EC 4.1.1.96). Catalysed by carboxynorspermidine decarboxylase: nspC.

[Modules complete in this genome]
- Polyamine biosynthesis, arginine => agmatine => putrescine => spermidine (M00133)
- Proline biosynthesis, glutamate => proline (M00015)
